Methane metabolism - Gimibacter soli
KEGG pathway gso00680
Organism: Gimibacter soli (Prokaryotes > Bacteria > Alphaproteobacteria > Gimibacter)
The steps and any description are KEGG's general ones. This genome's genes are matched to them by orthology.
Class: Metabolism > Energy metabolism

## Serine biosynthesis, glycerate-3P => serine (module M00020, complete in this genome)
(1) 3-Phospho-D-glycerate => 3-Phosphonooxypyruvate. 3-Phospho-D-glycerate + NAD+ <=> 3-Phosphonooxypyruvate + NADH + H+ (R01513, EC 1.1.1.95). Catalysed by D-3-phosphoglycerate dehydrogenase / 2-oxoglutarate reductase: serA (PH603_14630).
(2) 3-Phosphonooxypyruvate => O-Phospho-L-serine. O-Phospho-L-serine + 2-Oxoglutarate <=> 3-Phosphonooxypyruvate + L-Glutamate (R04173, EC 2.6.1.52). Catalysed by phosphoserine aminotransferase: PH603_14635.
(3) O-Phospho-L-serine => L-Serine. O-Phospho-L-serine + H2O <=> L-Serine + Orthophosphate (R00582, EC 3.1.3.3). Catalysed by phosphoserine phosphatase: serB (PH603_13545).

## Further reactions
Glycine => L-Serine. 5,10-Methylenetetrahydrofolate + Glycine + H2O <=> Tetrahydrofolate + L-Serine (R00945, EC 2.1.2.1). Catalysed by glycine hydroxymethyltransferase: PH603_10650.
D-Glycerate => 2-Phospho-D-glycerate. D-Glycerate + ATP <=> 2-Phospho-D-glycerate + ADP (R08572, EC 2.7.1.165). Catalysed by glycerate 2-kinase: PH603_09825.
2-Phospho-D-glycerate <=> Phosphoenolpyruvate. 2-Phospho-D-glycerate <=> Phosphoenolpyruvate + H2O (R00658, EC 4.2.1.11). Catalysed by enolase 1/2/3: eno (PH603_10375).
Oxaloacetate => (S)-Malate. (S)-Malate + NAD+ <=> Oxaloacetate + NADH + H+ (R00342, EC 1.1.1.37). Catalysed by malate dehydrogenase: mdh (PH603_15855).
Acetate <=> Acetyl-CoA. ATP + Acetate + CoA <=> AMP + Diphosphate + Acetyl-CoA (R00235, EC 6.2.1.1). Catalysed by acetyl-CoA synthetase: acs (PH603_03180), PH603_12755.
(2R)-3-Sulfolactate => 3-Sulfopyruvate. (2R)-3-Sulfolactate + NAD+ <=> 3-Sulfopyruvate + NADH + H+ (R07136, EC 1.1.1.37). Catalysed by malate dehydrogenase: mdh.
Glycerone phosphate <=> D-Fructose 1,6-bisphosphate. D-Fructose 1,6-bisphosphate <=> Glycerone phosphate + D-Glyceraldehyde 3-phosphate (R01068, EC 4.1.2.13). Catalysed by fructose-bisphosphate aldolase, class I: PH603_15465.
D-Fructose 1,6-bisphosphate => D-Fructose 6-phosphate. D-Fructose 1,6-bisphosphate + H2O <=> D-Fructose 6-phosphate + Orthophosphate (R00762, EC 3.1.3.11). Catalysed by fructose-1,6-bisphosphatase II / sedoheptulose-1,7-bisphosphatase: glpX (PH603_11225).
L-Serine => 5,10-Methylenetetrahydromethanopterin. L-Serine + 5,6,7,8-Tetrahydromethanopterin <=> 5,10-Methylenetetrahydromethanopterin + Glycine + H2O (R09099, EC 2.1.2.1). Catalysed by glycine hydroxymethyltransferase: PH603_10650.
2-Phospho-D-glycerate <=> 3-Phospho-D-glycerate (R01518, EC 5.4.2.12). Catalysed by 2,3-bisphosphoglycerate-independent phosphoglycerate mutase: gpmI (PH603_15215).
Coenzyme F420 => Reduced coenzyme F420. Coenzyme F420 + Hydrogen <=> Reduced coenzyme F420 (R03025, EC 1.12.98.1). Catalysed by coenzyme F420 hydrogenase subunit beta: PH603_11580.
Methylamine => Formaldehyde. Methylamine + H2O + 2 Amicyanin <=> Formaldehyde + Ammonia + 2 Reduced amicyanin + 2 H+ (R00606, EC 1.4.9.1). Catalysed by methylamine dehydrogenase light chain: PH603_12725; methylamine dehydrogenase heavy chain: PH603_12710.
S-(Hydroxymethyl)glutathione => S-Formylglutathione. S-(Hydroxymethyl)glutathione + NAD+ <=> S-Formylglutathione + NADH + H+ (R06983, EC 1.1.1.284). Catalysed by S-(hydroxymethyl)glutathione dehydrogenase / alcohol dehydrogenase: PH603_05755.
S-Formylglutathione => Formate. S-Formylglutathione + H2O <=> Formate + Glutathione (R00527, EC 3.1.2.12). Catalysed by S-formylglutathione hydrolase: fghA (PH603_05750).
Dimethylamine => Methylamine. Dimethylamine + H2O + Electron-transferring flavoprotein <=> Methylamine + Formaldehyde + Reduced electron-transferring flavoprotein (R01588, EC 1.5.8.1). Catalysed by dimethylamine/trimethylamine dehydrogenase: PH603_02775.
Trimethylamine => Dimethylamine. Trimethylamine + H2O + Electron-transferring flavoprotein <=> Dimethylamine + Formaldehyde + Reduced electron-transferring flavoprotein (R02511, EC 1.5.8.2). Catalysed by dimethylamine/trimethylamine dehydrogenase: PH603_02775.

## Modules complete in this genome
Serine biosynthesis, glycerate-3P => serine (M00020)
